One subsystem of EMBL GEMs Actinomadura rubrobrunea NBRC 15275, a genome-scale metabolic model of Actinomadura rubrobrunea NBRC 15275: 6 reactions and 4 genes.
The model file names no subsystems; reactions are grouped by the subsystem or pathway that their identifiers have in BiGG, VMH, KEGG or MetaCyc, so a group may be only a fragment of its pathway.

- 3-(4-Hydroxyphenyl)pyruvate + O2 -> CO2 + Homogentisate in the cytosol. 4 Hydroxyphenylpyruvateoxygen oxidoreductase (EC 1.13.11.27), encoded by WP_067918588.1.
- O2 + Homogentisate -> H+ + 4 Maleylacetoacetate in the cytosol. Homogentisateoxygen 1 2 oxidoreductase  decyclizing (EC 1.13.11.5), encoded by WP_067908946.1.
- 4 Maleylacetoacetate -> 4 Fumarylacetoacetate in the cytosol. Maleylacetoacetate isomerase (EC 5.2.1.2), no gene assigned.
- H2O + 4 Fumarylacetoacetate -> Acetoacetate + Fumarate + H+ in the cytosol. Fumarylacetoacetase (EC 3.7.1.2), encoded by WP_067908949.1.
- 5-Carboxymethyl-2-hydroxymuconate -> 5-Carboxy-2-oxohept-3-enedioate in the cytosol. 5 carboxymethyl 2 hydroxymuconate delta isomerase (EC 5.3.3.10), no gene assigned.
- 2-Hydroxyhepta-2-4-dienedioate <-> 2-Oxohept-3-ene-1,7-dioate in the cytosol. 2-hydroxyhepta-2,4-diene-1,7-dioate isomerase, encoded by WP_067915862.1.

Genes: WP_067918588.1, WP_067908949.1, WP_067908946.1, WP_067915862.1

Subsystem: Tyrosine metabolism